Organism: Oryza brachyantha
Source: MapMan bin assignment (PLAZA 5.0)

Genes assigned to this bin (1):
- LOC102703013 (splicing factor 3B subunit 2)

MapMan bin: RNA processing > pre-mRNA splicing > U2-type-intron-specific major spliceosome > U2 small nuclear ribonucleoprotein particle (snRNP) > splicing factor 3B complex > component SF3B2
Identifier: 16.2.1.2.4.2
Parent bin: RNA processing > pre-mRNA splicing > U2-type-intron-specific major spliceosome > U2 small nuclear ribonucleoprotein particle (snRNP) > splicing factor 3B complex
